# Protein biosynthesis > organelle machinery > mitochondrial ribosome > large ribosomal subunit proteome > component mtRPL18

Organism: Oropetium thomaeum
Source: MapMan bin assignment (PLAZA 5.0)

Genes assigned to this bin (2):
- Ot_Chr4_g08132
- Ot_Chr6_g25677

Identifier: 17.7.1.1.17
Parent bin: Protein biosynthesis > organelle machinery > mitochondrial ribosome > large ribosomal subunit proteome
